One subsystem of model_VN_M9_vio-fad (27410/group-assignment-2021-group_1_vibrio_natriegens_2021), a genome-scale metabolic model of Vibrio natriegens NBRC 15636 = ATCC 14048 = DSM 759: 3 reactions and 1 gene.
The model file names no subsystems; reactions are grouped by the subsystem or pathway that their identifiers have in BiGG, VMH, KEGG or MetaCyc, so a group may be only a fragment of its pathway.

1. Beta-glucosidase, EC 3.2.1.74
   H2O + Cellobiose => 2 D-Glucose  (cytosol)
   Genes: WP_020335339.1

2. Maltose 6  phosphate glucosidase, EC 3.2.1.122
   H2O + Maltose 6'-phosphate => D-Glucose 6-phosphate + D-Glucose  (cytosol)

3. Maltose phosphorylase, EC 2.4.1.8
   Maltose + Phosphate => D-Glucose + Beta D Glucose 1 phosphate  (cytosol)

Subsystem: Starch and sucrose metabolism